Sulfur metabolism - Campylobacter upsaliensis
KEGG pathway cux00920
Organism: Campylobacter upsaliensis (Prokaryotes > Bacteria > Campylobacterota > Campylobacter)
The steps and any description are KEGG's general ones. This genome's genes are matched to them by orthology.
Class: Metabolism > Energy metabolism

Reactions
- Sulfate <=> Adenylyl sulfate. ATP + Sulfate <=> Diphosphate + Adenylyl sulfate (R00529, EC 2.7.7.4). Catalysed by sulfate adenylyltransferase: sat (CUP3940_0316).
- 3'-Phosphoadenylyl sulfate => Adenylyl sulfate. 3'-Phosphoadenylyl sulfate + H2O <=> Adenylyl sulfate + Orthophosphate (R00508, EC 3.1.3.7). Catalysed by 3'(2'), 5'-bisphosphate nucleotidase: cysQ (CUP3940_1563).
